# SNARE interactions in vesicular transport - Trachymyrmex cornetzi
KEGG pathway tcz04130
Organism: Trachymyrmex cornetzi (Eukaryotes > Animals > Insects > Hymenoptera)
Projected from a reference pathway through KEGG orthologs, so not all of it need apply to this organism.
Only part of this genome's gene assignments is listed here.
Class: Genetic Information Processing > Folding, sorting and degradation

## Interactions and regulation (reference wiring, genes placed by orthology)
* nSyb activates Syx1A.
* 108760500 [VAMP4] activates Syx1A.
* 108760500 [VAMP4] activates Syx16.
* Ykt6 activates Syx7.
* Bet1 activates the complex of Sec22 + Membrin + Syx5.
* Sec22 activates the complex of Sec20 + Use1 + Syx18.

## Genes
* Syx1A (108760741): syntaxin 1A [K04560]
* Syx7 (108764720): syntaxin 7 [K08488]
* Syx16 (108758123): syntaxin 16 [K08489]
* Syx5 (108758712): syntaxin 5 [K08490]
* Syx17 (108759776): syntaxin 17 [K08491]
* Syx18 (108758185): syntaxin 18 [K08492]
* Gos28 (108768958): Golgi SNAP receptor complex member 1 [K08495]
* Membrin (108757392): Golgi SNAP receptor complex member 2 [K08496]
* Sec20 (108760686): protein transport protein SEC20 [K08497]
* Bet1 (108761037): blocked early in transport 1 [K08504]
* Use1 (108757429): unconventional SNARE in the endoplasmic reticulum protein 1 [K08507]
* Snap29 (108758732): synaptosomal-associated protein 29 [K08509]
* 108760500: vesicle-associated membrane protein 4 [K08513]
* Ykt6 (108766555): synaptobrevin homolog YKT6 [K08516]
* Sec22 (108764943): vesicle transport protein SEC22 [K08517]
* nSyb (108765996): vesicle-associated membrane protein 2 isoform X1 [K13504]
